Organism: Streptomyces sviceus ATCC 29083. Proteins placed by automatic annotation (unreviewed entries).

Sub-pathway: D-fructose 6-phosphate from N-acetylneuraminate
Step 5 of 5: glucosamine-6-phosphate deaminase (EC 3.5.99.6). Genes: nagB (SSEG_00801, B5HN16)
  alpha-D-glucosamine 6-phosphate + H2O = beta-D-fructose 6-phosphate + NH4(+) [RHEA:12172]

Pathway: N-acetylneuraminate degradation (amino-sugar metabolism) in Streptomyces sviceus ATCC 29083.
